Clusters of the STRING functional association network
Organism: Monosiga brevicollis
Each line gives the genes, then the name.

A9UP08_MONBE, A9UP34_MONBE, A9UP90_MONBE, A9UQ10_MONBE, A9UQ22_MONBE, A9UQ64_MONBE, A9UQM4_MONBE, A9UR42_MONBE, A9USK2_MONBE, A9UVB4_MONBE, A9UVP6_MONBE, A9UWK7_MONBE, A9UWT8_MONBE, A9UX38_MONBE, A9UY28_MONBE, A9V1T3_MONBE, A9V1X3_MONBE, A9V2F8_MONBE, A9V334_MONBE, A9V4P1_MONBE, A9V6B0_MONBE, A9V7C5_MONBE, A9V7H0_MONBE, A9V9U0_MONBE, A9VAQ2_MONBE, A9VAS3_MONBE, A9VBN1_MONBE, A9VBS8_MONBE, A9VC54_MONBE, A9VCL6_MONBE, A9VCQ8_MONBE, A9VCW7_MONBE, A9VCZ6_MONBE, A9VD91_MONBE -> Mixed, incl. N-terminal protein amino acid acetylation, and Rap/ran-GAP
A9UP08_MONBE, A9UP34_MONBE, A9UP90_MONBE, A9UQ10_MONBE, A9UQ64_MONBE, A9UX38_MONBE, A9UY28_MONBE, A9V334_MONBE, A9V7C5_MONBE, A9V7H0_MONBE, A9VAQ2_MONBE, A9VAS3_MONBE, A9VBN1_MONBE, A9VBS8_MONBE, A9VC54_MONBE, A9VCL6_MONBE, A9VCW7_MONBE, A9VCZ6_MONBE, A9VD91_MONBE -> Mixed, incl. N-terminal protein amino acid acetylation, and Translin family
A9UP34_MONBE, A9UQ10_MONBE, A9UQ64_MONBE, A9UX38_MONBE, A9V334_MONBE, A9VBN1_MONBE, A9VBS8_MONBE, A9VC54_MONBE, A9VCW7_MONBE, A9VD91_MONBE -> Mixed, incl. Translin family, and Lupus La protein
A9UQ10_MONBE, A9V334_MONBE, A9VBN1_MONBE, A9VBS8_MONBE, A9VD91_MONBE -> Mixed, incl. TROVE domain, and La protein, xRRM domain
A9UP08_MONBE, A9UP90_MONBE, A9UY28_MONBE, A9V7C5_MONBE, A9V7H0_MONBE, A9VAQ2_MONBE, A9VAS3_MONBE -> N-terminal protein amino acid acetylation
A9UQ22_MONBE, A9UQM4_MONBE, A9UR42_MONBE, A9USK2_MONBE, A9UVB4_MONBE, A9UVP6_MONBE, A9UWK7_MONBE, A9UWT8_MONBE, A9V2F8_MONBE, A9V6B0_MONBE, A9V9U0_MONBE -> Mixed, incl. Rap/ran-GAP, and Cholesterol transport
A9UQ22_MONBE, A9USK2_MONBE, A9UVB4_MONBE, A9UWK7_MONBE, A9V2F8_MONBE, A9V6B0_MONBE -> Rap/ran-GAP, and Vesicle tethering
A9UNQ6_MONBE, A9UP91_MONBE, A9UPU0_MONBE, A9UQT4_MONBE, A9US99_MONBE, A9USB7_MONBE, A9UT45_MONBE, A9UTQ3_MONBE, A9UWG8_MONBE, A9UWH4_MONBE, A9UWM1_MONBE, A9UX34_MONBE, A9UZA3_MONBE, A9V0H0_MONBE, A9V0Z7_MONBE, A9V3K1_MONBE, A9V5E1_MONBE, A9VBC2_MONBE, A9VC98_MONBE, A9VDR8_MONBE -> Mixed, incl. Hemostasis, and Aspartyl/Asparaginyl beta-hydroxylase
A9UNQ6_MONBE, A9UP91_MONBE, A9UPU0_MONBE, A9UQT4_MONBE, A9US99_MONBE, A9UTQ3_MONBE, A9UWH4_MONBE, A9UWM1_MONBE, A9UZA3_MONBE, A9V0Z7_MONBE, A9V5E1_MONBE, A9VC98_MONBE, A9VDR8_MONBE -> Mixed, incl. Hemostasis, and PH domain
A9UNQ6_MONBE, A9UP91_MONBE, A9UPU0_MONBE, A9US99_MONBE, A9UTQ3_MONBE, A9UWM1_MONBE, A9UZA3_MONBE, A9V5E1_MONBE -> Mixed, incl. PH domain, and Kelch motif
A9UQT4_MONBE, A9UWH4_MONBE, A9V0Z7_MONBE, A9VC98_MONBE, A9VDR8_MONBE -> Hemostasis, and Snapin/Pallidin
A9USB7_MONBE, A9UT45_MONBE, A9UWG8_MONBE, A9V3K1_MONBE, A9VBC2_MONBE -> Aspartyl/Asparaginyl beta-hydroxylase, and Actin filament bundle assembly
A9UNI6_MONBE, A9UP19_MONBE, A9UPD2_MONBE, A9UPN3_MONBE, A9UQ38_MONBE, A9UQ42_MONBE, A9URI9_MONBE, A9UT44_MONBE, A9UUM0_MONBE, A9UUM1_MONBE, A9UVW6_MONBE, A9UWE9_MONBE, A9UWU2_MONBE, A9V0K8_MONBE, A9V263_MONBE, A9V303_MONBE, A9V3N0_MONBE, A9V498_MONBE, A9V4A2_MONBE, A9V4A6_MONBE, A9V787_MONBE, A9V869_MONBE, A9V8B5_MONBE, A9V8D7_MONBE, A9V932_MONBE, A9VDQ4_MONBE -> Mixed, incl. Peptidase M12B, ADAM/reprolysin, and Negative regulation of secretion
A9UNI6_MONBE, A9UPN3_MONBE, A9UQ38_MONBE, A9URI9_MONBE, A9UT44_MONBE, A9UUM0_MONBE, A9UUM1_MONBE, A9UWE9_MONBE, A9UWU2_MONBE, A9V3N0_MONBE, A9V498_MONBE, A9V4A2_MONBE, A9V4A6_MONBE -> Negative regulation of secretion, and Peptidase M12B, ADAM/reprolysin
A9UPN3_MONBE, A9UQ38_MONBE, A9URI9_MONBE, A9V3N0_MONBE, A9V498_MONBE -> Peptidase M12B, propeptide, and Negative regulation of secretion
A9UPD2_MONBE, A9UQ42_MONBE, A9UVW6_MONBE, A9V787_MONBE, A9V869_MONBE, A9V8D7_MONBE, A9VDQ4_MONBE -> Mixed, incl. Uropod, and EXS family
A9UP12_MONBE, A9UP83_MONBE, A9UPD8_MONBE, A9UPS8_MONBE, A9UQ41_MONBE, A9UQ59_MONBE, A9UR00_MONBE, A9USU2_MONBE, A9UT19_MONBE, A9UT68_MONBE, A9UTA9_MONBE, A9UTH5_MONBE, A9UTV2_MONBE, A9UTV3_MONBE, A9UTZ7_MONBE, A9UU59_MONBE, A9UVB7_MONBE, A9UVD8_MONBE, A9UVM6_MONBE, A9UVT6_MONBE, A9UVY7_MONBE, A9UWL1_MONBE, A9UWP5_MONBE, A9UXI3_MONBE, A9UYV9_MONBE, A9V024_MONBE, A9V3U0_MONBE, A9V4W7_MONBE, A9V597_MONBE, A9V5I0_MONBE, A9V6X4_MONBE, A9V748_MONBE, A9V753_MONBE, A9V779_MONBE, A9V977_MONBE, A9V9G3_MONBE, A9V9K8_MONBE, A9V9T9_MONBE, A9V9U4_MONBE, A9VAN4_MONBE, A9VAR6_MONBE, A9VAW9_MONBE, A9VBB6_MONBE, A9VBF8_MONBE, A9VC76_MONBE, A9VCA2_MONBE, A9VCC1_MONBE, A9VCU5_MONBE, A9VDH6_MONBE, A9VDZ8_MONBE, A9VEH9_MONBE -> Mixed, incl. MFS transporter superfamily, and Alpha galactosidase A
A9UPD8_MONBE, A9UQ59_MONBE, A9UR00_MONBE, A9UT19_MONBE, A9UTH5_MONBE, A9UTV3_MONBE, A9UTZ7_MONBE, A9UU59_MONBE, A9UVD8_MONBE, A9UWL1_MONBE, A9UWP5_MONBE, A9UXI3_MONBE, A9V024_MONBE, A9V3U0_MONBE, A9V5I0_MONBE, A9V6X4_MONBE, A9V748_MONBE, A9V753_MONBE, A9V779_MONBE, A9V977_MONBE, A9V9G3_MONBE, A9V9K8_MONBE, A9VAN4_MONBE, A9VAW9_MONBE, A9VCA2_MONBE, A9VDH6_MONBE -> MFS transporter superfamily
A9UPD8_MONBE, A9UQ59_MONBE, A9UR00_MONBE, A9UTH5_MONBE, A9UTV3_MONBE, A9UTZ7_MONBE, A9UU59_MONBE, A9UVD8_MONBE, A9UXI3_MONBE, A9V3U0_MONBE, A9V6X4_MONBE, A9V748_MONBE, A9V753_MONBE, A9V977_MONBE, A9V9G3_MONBE, A9VAN4_MONBE, A9VAW9_MONBE, A9VCA2_MONBE -> MFS transporter superfamily, and Phosphatidylinositol phosphate 4-phosphatase activity
A9UPD8_MONBE, A9UQ59_MONBE, A9UTH5_MONBE, A9UTV3_MONBE, A9UTZ7_MONBE, A9UU59_MONBE, A9V748_MONBE, A9V753_MONBE, A9V977_MONBE, A9VAW9_MONBE, A9VCA2_MONBE -> MFS transporter superfamily
A9UPD8_MONBE, A9UQ59_MONBE, A9V748_MONBE, A9V977_MONBE, A9VAW9_MONBE -> Mixed, incl. MFS_1 like family, and Protein spinster-like
A9UR00_MONBE, A9UVD8_MONBE, A9V6X4_MONBE, A9V9G3_MONBE, A9VAN4_MONBE -> Tetracycline resistance protein TetA/multidrug resistance protein MdtG, and Phosphatidylinositol phosphate 4-phosphatase activity
A9UP12_MONBE, A9UP83_MONBE, A9UPS8_MONBE, A9UQ41_MONBE, A9USU2_MONBE, A9UT68_MONBE, A9UTA9_MONBE, A9UTV2_MONBE, A9UVB7_MONBE, A9UVT6_MONBE, A9UVY7_MONBE, A9UYV9_MONBE, A9V4W7_MONBE, A9V9T9_MONBE, A9V9U4_MONBE, A9VAR6_MONBE, A9VBB6_MONBE, A9VBF8_MONBE, A9VC76_MONBE, A9VCC1_MONBE, A9VCU5_MONBE, A9VDZ8_MONBE, A9VEH9_MONBE -> Mixed, incl. Alpha galactosidase A, and rRNA (adenine-N6-)-methyltransferase activity
A9UP12_MONBE, A9UPS8_MONBE, A9UQ41_MONBE, A9USU2_MONBE, A9UT68_MONBE, A9UTV2_MONBE, A9UVT6_MONBE, A9UYV9_MONBE, A9V9T9_MONBE, A9V9U4_MONBE, A9VAR6_MONBE, A9VBB6_MONBE, A9VBF8_MONBE, A9VCC1_MONBE, A9VCU5_MONBE, A9VDZ8_MONBE -> Mixed, incl. Alpha galactosidase A, and SH2 domain binding
A9UP12_MONBE, A9UTV2_MONBE, A9UVT6_MONBE, A9UYV9_MONBE, A9V9T9_MONBE, A9V9U4_MONBE, A9VAR6_MONBE, A9VBF8_MONBE, A9VCC1_MONBE, A9VCU5_MONBE -> Alpha galactosidase A, and SH2 domain binding
A9UP12_MONBE, A9UTV2_MONBE, A9V9T9_MONBE, A9VBF8_MONBE, A9VCC1_MONBE -> Mixed, incl. SH2 domain binding, and NDT80 DNA-binding domain
A9UNK9_MONBE, A9UPN6_MONBE, A9UPN9_MONBE, A9UPY1_MONBE, A9UQ16_MONBE, A9UQB6_MONBE, A9UQD8_MONBE, A9UR48_MONBE, A9UR55_MONBE, A9URF4_MONBE, A9URH9_MONBE, A9URK4_MONBE, A9URM5_MONBE, A9URR3_MONBE, A9URT0_MONBE, A9USQ0_MONBE, A9USW1_MONBE, A9UT36_MONBE, A9UTC0_MONBE, A9UUC2_MONBE, A9UUH4_MONBE, A9UUP2_MONBE, A9UUZ5_MONBE, A9UV17_MONBE, A9UVG7_MONBE, A9UXI1_MONBE, A9UY49_MONBE, A9UZT6_MONBE, A9V0N8_MONBE, A9V1L1_MONBE, A9V1Q5_MONBE, A9V2X2_MONBE, A9V3S0_MONBE, A9V4A1_MONBE, A9V4V4_MONBE, A9V562_MONBE, A9V5J3_MONBE, A9V5N6_MONBE, A9V7G7_MONBE, A9V8F4_MONBE, A9V8G9_MONBE, A9V8X6_MONBE, A9V9U8_MONBE, A9V9U9_MONBE, A9V9X4_MONBE, A9VA20_MONBE, A9VAC0_MONBE, A9VAF2_MONBE, A9VAL4_MONBE, A9VC34_MONBE, A9VC64_MONBE, A9VCR1_MONBE, A9VCS2_MONBE -> Mixed, incl. Intraciliary transport particle, and PDZ domain
A9UNK9_MONBE, A9UPN6_MONBE, A9UPN9_MONBE, A9UQB6_MONBE, A9UQD8_MONBE, A9UR48_MONBE, A9UR55_MONBE, A9URF4_MONBE, A9URH9_MONBE, A9URK4_MONBE, A9URR3_MONBE, A9USQ0_MONBE, A9USW1_MONBE, A9UT36_MONBE, A9UTC0_MONBE, A9UUH4_MONBE, A9UUZ5_MONBE, A9UV17_MONBE, A9UXI1_MONBE, A9UY49_MONBE, A9UZT6_MONBE, A9V0N8_MONBE, A9V1L1_MONBE, A9V1Q5_MONBE, A9V3S0_MONBE, A9V4A1_MONBE, A9V4V4_MONBE, A9V562_MONBE, A9V5J3_MONBE, A9V5N6_MONBE, A9V7G7_MONBE, A9V8G9_MONBE, A9V8X6_MONBE, A9V9U8_MONBE, A9V9U9_MONBE, A9V9X4_MONBE, A9VA20_MONBE, A9VAC0_MONBE, A9VAF2_MONBE, A9VAL4_MONBE, A9VC34_MONBE, A9VCR1_MONBE, A9VCS2_MONBE -> Intraciliary transport particle, and PDZ domain
A9UP83_MONBE, A9UTA9_MONBE, A9UVB7_MONBE, A9V4W7_MONBE, A9VEH9_MONBE -> rRNA (adenine-N6-)-methyltransferase activity, and PCIF1, WW domain
A9UQ06_MONBE, A9UTV8_MONBE, A9UUH7_MONBE, A9UUZ8_MONBE, A9UW37_MONBE, A9UYG9_MONBE, A9V1Y7_MONBE, A9V3R4_MONBE, A9V5X7_MONBE, A9V6T4_MONBE, A9VBS2_MONBE -> Mixed, incl. HIT domain, and phosphatidylinositol-4,5-bisphosphate binding
A9UQ06_MONBE, A9UUH7_MONBE, A9UW37_MONBE, A9V1Y7_MONBE, A9V3R4_MONBE, A9V5X7_MONBE -> Mixed, incl. Ankycorbin/UACA, and phosphatidylinositol-4,5-bisphosphate binding
A9UTV8_MONBE, A9UUZ8_MONBE, A9UYG9_MONBE, A9V6T4_MONBE, A9VBS2_MONBE -> HIT domain, and SprT-like
A9UNX4_MONBE, A9UR04_MONBE, A9URC2_MONBE, A9URJ8_MONBE, A9USR4_MONBE, A9UW47_MONBE, A9UWR5_MONBE, A9UX56_MONBE, A9UX88_MONBE, A9UXH2_MONBE, A9UYK5_MONBE, A9UYX5_MONBE, A9UZ41_MONBE, A9V0J7_MONBE, A9V3I9_MONBE, A9V553_MONBE, A9V587_MONBE, A9V5T7_MONBE, A9V5U1_MONBE, A9V958_MONBE, A9V9T4_MONBE, A9VBP3_MONBE, A9VC17_MONBE, A9VC46_MONBE, A9VCH6_MONBE, A9VDC5_MONBE, A9VDN5_MONBE -> Mixed, incl. PXA domain, and L-lysine transport
A9URC2_MONBE, A9USR4_MONBE, A9UW47_MONBE, A9UX56_MONBE, A9UYX5_MONBE, A9UZ41_MONBE, A9V553_MONBE, A9V587_MONBE, A9V5T7_MONBE, A9V958_MONBE, A9V9T4_MONBE, A9VCH6_MONBE, A9VDC5_MONBE, A9VDN5_MONBE -> Mixed, incl. L-lysine transport, and Saccharopine dehydrogenase activity
A9UW47_MONBE, A9UZ41_MONBE, A9V587_MONBE, A9V5T7_MONBE, A9VCH6_MONBE, A9VDN5_MONBE -> Mixed, incl. Intestinal absorption, and CsiD
A9UNK9_MONBE, A9UPN9_MONBE, A9UQB6_MONBE, A9UR48_MONBE, A9URF4_MONBE, A9URH9_MONBE, A9URK4_MONBE, A9URR3_MONBE, A9USQ0_MONBE, A9USW1_MONBE, A9UTC0_MONBE, A9UUH4_MONBE, A9UUZ5_MONBE, A9UV17_MONBE, A9UXI1_MONBE, A9UY49_MONBE, A9UZT6_MONBE, A9V0N8_MONBE, A9V1L1_MONBE, A9V1Q5_MONBE, A9V3S0_MONBE, A9V4A1_MONBE, A9V4V4_MONBE, A9V562_MONBE, A9V5J3_MONBE, A9V5N6_MONBE, A9V7G7_MONBE, A9V8G9_MONBE, A9V8X6_MONBE, A9V9U8_MONBE, A9V9U9_MONBE, A9V9X4_MONBE, A9VAC0_MONBE, A9VAF2_MONBE, A9VAL4_MONBE, A9VC34_MONBE, A9VCR1_MONBE, A9VCS2_MONBE -> Intraciliary transport particle, and PDZ domain
A9UX56_MONBE, A9UYX5_MONBE, A9V553_MONBE, A9V958_MONBE, A9VDC5_MONBE -> Saccharopine dehydrogenase activity, and Acidic amino acid transmembrane transporter activity
A9UNX4_MONBE, A9UR04_MONBE, A9URJ8_MONBE, A9UX88_MONBE, A9UXH2_MONBE, A9UYK5_MONBE, A9V0J7_MONBE, A9V3I9_MONBE, A9VBP3_MONBE, A9VC46_MONBE -> Mixed, incl. PXA domain, and Root UVB sensitive family
A9UNX4_MONBE, A9URJ8_MONBE, A9UX88_MONBE, A9V0J7_MONBE, A9VBP3_MONBE -> PXA domain, and eIF4-gamma/eIF5/eIF2-epsilon
A9UQ00_MONBE, A9URP6_MONBE, A9USS6_MONBE, A9UUS1_MONBE, A9UVN2_MONBE, A9UXF2_MONBE, A9UYM8_MONBE, A9V1W3_MONBE, A9V2D1_MONBE, A9V2F5_MONBE, A9V307_MONBE, A9V3G1_MONBE, A9V464_MONBE, A9V4L3_MONBE, A9V5N9_MONBE, A9V6C0_MONBE, A9V8I3_MONBE, A9V9R0_MONBE, A9VBE0_MONBE, A9VBI0_MONBE, A9VCD8_MONBE, A9VCP2_MONBE -> Mixed, incl. ATPase, AFG1-like, and Major facilitator superfamily
